Pyrimidine salvage in Neorickettsia sennetsu Miyayama

Genome GCF_000013165.1 (Alphaproteobacteria); 2 of 11 orthologous groups present.

- NrdB, Ribonucleotide reductase beta subunit (COG0208; EC 1.17.4.1): NSE_RS02120 (WP_011451910.1, 322 aa)
- NrdA, Ribonucleotide reductase alpha subunit (COG0209; EC 1.17.4.1): NSE_RS01670 (WP_011451804.1, 605 aa)
Not found in this genome: Cdd (COG0295), SsnA (COG0402), Upp (COG0035), PyrR (COG2065), Udk (COG0572), DeoA (COG0213), Tdk (COG1435), Udp (COG2820), URH1 (COG1957)
